# Protein biosynthesis > organelle machinery > mitochondrial ribosome > large ribosomal subunit proteome > component mtRPL2-N-terminal

Organism: Magnolia biondii
Source: MapMan bin assignment (PLAZA 5.0)

Genes assigned to this bin (2):
- MBI05_g05352_MAGBIO
- MBI16_g09480_MAGBIO

Identifier: 17.7.1.1.2
Parent bin: Protein biosynthesis > organelle machinery > mitochondrial ribosome > large ribosomal subunit proteome
